Membrane bioenergetics in Deinococcus geothermalis DSM 11300
Subsystem of EMBL GEMs Deinococcus geothermalis DSM 11300, a genome-scale metabolic model of Deinococcus geothermalis DSM 11300. It holds 3 reactions and 4 genes.
The model file names no subsystems; reactions are grouped by the subsystem or pathway that their identifiers have in BiGG, VMH, KEGG or MetaCyc, so a group may be only a fragment of its pathway.

- FMN + H+ + NADPH → NADP+ + Flavin mononucleotide reduced in the cytosol. FMN reductase  NADPH dependent, encoded by WP_011530140.1.
- 2 H+ [cytosol] + 0.5 O2 [cytosol] + Menaquinol 7 [cytosol] → H2O [cytosol] + 2 H+ [extracellular space] + Menaquinone 7 [cytosol]. Menaquinol oxidase  71 protons, encoded by WP_011525866.1 and WP_011525867.1.
- H+ + NADH + Menaquinone 7 → NAD+ + Menaquinol 7 in the cytosol. NADH dehydrogenase  Menaquinone 7  no proton, encoded by WP_011531070.1.